Organism: Erinaceus europaeus. Proteins placed by automatic annotation (unreviewed entries).

Sub-pathway: lanosterol from farnesyl diphosphate
Step 1 of 3: squalene synthase (EC 2.5.1.21). Genes: FDFT1 (A0A1S2ZCK1)
  2 (2E,6E)-farnesyl diphosphate + NADPH + H(+) = squalene + 2 diphosphate + NADP(+) [RHEA:32295]
  2 (2E,6E)-farnesyl diphosphate + NADH + H(+) = squalene + 2 diphosphate + NAD(+) [RHEA:32299]
  2 (2E,6E)-farnesyl diphosphate = presqualene diphosphate + diphosphate [RHEA:22672]
  presqualene diphosphate + NADH + H(+) = squalene + diphosphate + NAD(+) [RHEA:22228]
  presqualene diphosphate + NADPH + H(+) = squalene + diphosphate + NADP(+) [RHEA:22232]
Step 1 of 3: squalene synthase (EC 2.5.1.21). Genes: FDFT1 (A0A1S3W3Z3)
  2 (2E,6E)-farnesyl diphosphate + NADH + H(+) = squalene + 2 diphosphate + NAD(+) [RHEA:32299]
  2 (2E,6E)-farnesyl diphosphate + NADPH + H(+) = squalene + 2 diphosphate + NADP(+) [RHEA:32295]
  2 (2E,6E)-farnesyl diphosphate = presqualene diphosphate + diphosphate [RHEA:22672]
  presqualene diphosphate + NADPH + H(+) = squalene + diphosphate + NADP(+) [RHEA:22232]
  presqualene diphosphate + NADH + H(+) = squalene + diphosphate + NAD(+) [RHEA:22228]
Step 2 of 3: squalene monooxygenase (EC 1.14.14.17). Genes: SQLE (A0A1S3AQ35)
  squalene + reduced [NADPH--hemoprotein reductase] + O2 = (S)-2,3-epoxysqualene + oxidized [NADPH--hemoprotein reductase] + H2O + H(+) [RHEA:25282]

Pathway: lanosterol biosynthesis (terpene metabolism) in Erinaceus europaeus.
